Pathway: Cytosolic DNA-sensing pathway - Thamnophis sirtalis (common garter snake)
KEGG pathway tsr04623
Organism: Thamnophis sirtalis (common garter snake) (Eukaryotes > Animals > Reptiles > Squamata)
Genes are placed on KEGG's reference pathway by orthology. The organism may not use every step.
Only part of this genome's gene assignments is listed here.
Class: Organismal Systems > Immune system

## Interactions and regulation (reference wiring, genes placed by orthology)
  DNASE2 indirectly inhibits DNA.
  DNA indirectly activates RIGI.
  DNA activates DDX41.
  SAMHD1 indirectly inhibits DNA.
  ADAR indirectly inhibits DNA.
  ZDHHC1 activates TBK1.
  TBK1 binds IRF3 and IRF7.
  IRF7 induces expression of 106542110 [IFNA].
  IRF3 induces expression of 106542110 [IFNA].
  RIPK1 activates CHUK/IKBKB by phosphorylation.
  CHUK/IKBKB phosphorylates NFKBIB/NFKBIA.
  NFKBIB/NFKBIA dissociates from NFKB1/RELA/106548335 [NFKB1].
  NFKB1/RELA/106548335 [NFKB1] induces expression of 106554231 [CCL4].
  CASP3/CASP7/106555302 [CASP7] activates GSDME.

## Genes
  DNASE2 (106543317): deoxyribonuclease II [K01158; EC 3.1.22.1]
  CASP3 (106539846): caspase 3 [K02187; EC 3.4.22.56]
  FADD (106546194): FAS-associated death domain protein isoform X1 [K02373]
  NFKB1 (106545771): nuclear factor NF-kappa-B p105 subunit-like [K02580]
  106548335: nuclear factor NF-kappa-B p105 subunit-like [K02580]
  NFKBIB (106547318): NF-kappa-B inhibitor beta [K02581]
  RIPK1 (106553353): receptor-interacting serine/threonine-protein kinase 1 [K02861; EC 2.7.11.1]
  POLR2L (106546586): DNA-directed RNA polymerases I, II, and III subunit RPABC5 [K03007]
  POLR2K (106544543): DNA-directed RNA polymerases I, II, and III subunit RPABC4 [K03009]
  POLR2E (106545600): DNA-directed RNA polymerases I, II, and III subunit RPABC1 [K03013]
  POLR2F (106546795): DNA-directed RNA polymerases I, II, and III subunit RPABC2 [K03014]
  POLR2H (106556135): DNA-directed RNA polymerases I, II, and III subunit RPABC3 [K03016]
  POLR3K (106552060): DNA-directed RNA polymerase III subunit RPC11 [K03019]
  POLR3B (106552422): DNA-directed RNA polymerase III subunit RPC2 [K03021; EC 2.7.7.6]
  POLR3H (106537929): DNA-directed RNA polymerase III subunit RPC8 [K03022]
  POLR3F (106538679): DNA-directed RNA polymerase III subunit RPC6 [K03025]
  POLR3D (106542562): DNA-directed RNA polymerase III subunit RPC4 [K03026]
  POLR1C (106541602): DNA-directed RNA polymerases I and III subunit RPAC1 [K03027]
  CASP7 (106545868): caspase 7 [K04397; EC 3.4.22.60]
  106555302: caspase 7 [K04397; EC 3.4.22.60]
  CHUK (106548462): inhibitor of nuclear factor kappa-B kinase subunit alpha [K04467; EC 2.7.11.10]
  106544675: interleukin 1 beta [K04519]
  NFKBIA (106551236): NF-kappa-B inhibitor alpha [K04734]
  RELA (106556843): transcription factor p65 [K04735]
  TBK1 (106548060): serine/threonine-protein kinase TBK1 [K05410; EC 2.7.11.10]
  IRF3 (106553402): interferon regulatory factor 3 [K05411]
  106542110: interferon alpha [K05414]
  IKBKB (106550867): inhibitor of nuclear factor kappa-B kinase subunit beta-like isoform X1 [K07209; EC 2.7.11.10]
  RIPK3 (106549301): receptor-interacting serine/threonine-protein kinase 3-like [K08847; EC 2.7.11.1]
  IRF7 (106546498): interferon regulatory factor 7 [K09447]
  RIGI (106553815): ATP-dependent RNA helicase DDX58 [K12646; EC 5.6.2.6]
  106538133: apoptosis-associated speck-like protein containing a CARD [K12799]
  106538147: apoptosis-associated speck-like protein containing a CARD [K12799]
  106554231: C-C motif chemokine 4 [K12964]
  ADAR (106546970): double-stranded RNA-specific adenosine deaminase [K12968; EC 3.5.4.37]
  DDX41 (106540875): ATP-dependent RNA helicase DDX41 [K13116; EC 5.6.2.7]
  G3BP1 (106546286): ras GTPase-activating protein-binding protein 1 isoform X1 [K17265; EC 5.6.2.5, 5.6.2.3]
  ZDHHC1 (106552602): palmitoyltransferase ZDHHC1/11 [K20027; EC 2.3.1.225]
  GSDME (106539543): gasdermin-E [K22146]
  SAMHD1 (106537715): deoxynucleoside triphosphate triphosphohydrolase SAMHD1 [K22544; EC 3.1.5.-]
